D-galactose degradation I (Leloir pathway)

Organism: Panicum hallii
Source: PhalliiCyc enzyme list, placed on PMN pathways by enzyme name (computationally predicted pathway/genome database)

Reaction steps:
1. UDP-α-D-galactose <=> UDP-α-D-glucose (EC 5.1.3.2; UDPGLUCEPIM-RXN)
   enzyme: UDP-glucose 4-epimerase, encoded by Pahal.3G151900, Pahal.2G228300, Pahal.2G339100, Pahal.6G174500
   follows step 4
2. β-D-galactopyranose => α-D-galactopyranose (EC 5.1.3.3; ALDOSE1EPIM-RXN)
   enzyme: aldose 1-epimerase, encoded by Pahal.7G175700, Pahal.7G175800, Pahal.7G176000, Pahal.7G176100, Pahal.7G176200, Pahal.7G176300, Pahal.7G176400, Pahal.1G279250, Pahal.9G447700, Pahal.9G181900, Pahal.9G332800
3. α-D-galactopyranose + ATP => H+ + α-D-galactose 1-phosphate + ADP (EC 2.7.1.6; GALACTOKIN-RXN)
   enzyme: galactokinase, encoded by Pahal.9G022800
4. UDP-α-D-glucose + α-D-galactose 1-phosphate => UDP-α-D-galactose + α-D-glucopyranose 1-phosphate (EC 2.7.7.12; GALACTURIDYLYLTRANS-RXN)
   no enzyme is linked to this step in the database
   follows step 1
5. α-D-glucopyranose 1-phosphate <=> D-glucopyranose 6-phosphate (EC 5.4.2.2; PHOSPHOGLUCMUT-RXN)
   enzyme: phosphoglucomutase, encoded by Pahal.2G115800, Pahal.9G116100, Pahal.4G191600

Genes (19): Pahal.3G151900, Pahal.2G228300, Pahal.2G339100, Pahal.6G174500, Pahal.7G175700, Pahal.7G175800, Pahal.7G176000, Pahal.7G176100, Pahal.7G176200, Pahal.7G176300, Pahal.7G176400, Pahal.1G279250, Pahal.9G447700, Pahal.9G181900, Pahal.9G332800, Pahal.9G022800, Pahal.2G115800, Pahal.9G116100, Pahal.4G191600

Identifier: PWY-6317
Synonyms: Leloir pathway
Pathway class: Galactose Degradation
Linked pathways: β-D-galactopyranose -> lactose degradation III; α-D-glucopyranose 1-phosphate -> glucose and glucose-1-phosphate degradation; D-glucopyranose 6-phosphate -> glycolysis I (from glucose 6-phosphate)
Evidence in the reference record: experimental

Summary (from the reference record of this pathway):
Summary from MetaCyc: The enzymes of the Leloir pathway (here named galactose degradation I (Leloir pathway)) catalyze the conversion of D-galactose to the more metabolically versatile D-glucopyranose 6-phosphate. This pathway is required since galactose itself cannot be used for glycolysis directly. In most organisms five enzymes are required to catalyze this conversion: a galactose-1-epimerase, a galactokinase, a galactose-1-phosphate uridylyltransferase, a UDP-glucose 4-epimerase, and a β-phosphoglucomutase. Galactose-1-epimerase participates by producing the galactokinase substrate α-D-galactose from its β-anomer [PMID 8647345]. The only product of this pathway is β-D-glucose 6-phosphate. The other product, UDP-α-D-glucose, is consumed by galactose-1-phosphate uridylyltransferase, forming a cycle. The cycle requires an initial amount of UDP-α-D-glucose, which is produced by EC 2.7.7.9, UTP—glucose-1-phosphate uridylyltransferase. The only difference between this pathway and the one described in D-galactose degradation V (Leloir pathway) is at the end of the pathway. Here α-D-glucose 1-phosphate first mutarotates spontaneously to form β-D-glucose 1-phosphate, which is converted to β-D-glucose 6-phosphate by EC 5.4.2.6, β-phosphoglucomutase. In D-galactose degradation V (Leloir pathway) α-D-glucose 1-phosphate is converted directly to D-glucopyranose 6-phosphate by the action of EC 5.4.2.2, phosphoglucomutase (α-D-glucose-1,6-bisphosphate-dependent) or EC 5.4.2.5, phosphoglucomutase (glucose-cofactor).
